UDP-alpha-D-glucuronate biosynthesis in Novosphingobium marinum

Class: Nucleotide-sugar biosynthesis. Proteins placed by automatic annotation (unreviewed entries).

Sub-pathway: UDP-alpha-D-glucuronate from UDP-alpha-D-glucose
Step 1 of 1: UDP-glucose 6-dehydrogenase (EC 1.1.1.22). Genes: FHS75_002763 (A0A7Z0BUM6)
  UDP-alpha-D-glucose + 2 NAD(+) + H2O = UDP-alpha-D-glucuronate + 2 NADH + 3 H(+) [RHEA:23596]
